Organism: Tepidibacter formicigenes DSM 15518. Proteins placed by automatic annotation (unreviewed entries).

Sub-pathway: UDP-N-acetyl-alpha-D-glucosamine from N-acetyl-alpha-D-glucosamine 1-phosphate
Step 1 of 1: UDP-N-acetylglucosamine diphosphorylase (EC 2.7.7.23); glucosamine-1-phosphate N-acetyltransferase (EC 2.3.1.157). Genes: glmU (SAMN02744037_01349, A0A1M6NS43)
  N-acetyl-alpha-D-glucosamine 1-phosphate + UTP + H(+) = UDP-N-acetyl-alpha-D-glucosamine + diphosphate [RHEA:13509]
  alpha-D-glucosamine 1-phosphate + acetyl-CoA = N-acetyl-alpha-D-glucosamine 1-phosphate + CoA + H(+) [RHEA:13725]

Pathway: UDP-N-acetyl-alpha-D-glucosamine biosynthesis (nucleotide-sugar biosynthesis) in Tepidibacter formicigenes DSM 15518.
